# Protein biosynthesis > ribosome biogenesis > large ribosomal subunit (LSU) > LSU proteome > component RPL6

Organism: Anthoceros agrestis
Source: MapMan bin assignment (PLAZA 5.0)

Genes assigned to this bin (2):
- AagrBONN_evm.TU.Sc2ySwM_228.1270
- AagrBONN_evm.TU.Sc2ySwM_368.587

Identifier: 17.1.2.1.4
Parent bin: Protein biosynthesis > ribosome biogenesis > large ribosomal subunit (LSU) > LSU proteome
